MapMan bin: Vesicle trafficking > endocytic trafficking > Retromer-mediated protein recycling > regulatory factor (SNX2)
Species: Allium sativum
Database: MapMan bin assignment (PLAZA 5.0)
Identifier: 22.4.2.3
Parent bin: Vesicle trafficking > endocytic trafficking > Retromer-mediated protein recycling

Genes assigned to this bin (3):
- Asa2G03488
- Asa4G03795
- Asa6G03991
